Organism: Friedmanniomyces simplex. Proteins placed by automatic annotation (unreviewed entries).

Sub-pathway: nicotinate D-ribonucleotide from nicotinate
Step 1 of 1: nicotinate phosphoribosyltransferase (EC 6.3.4.21). Genes: B0A55_08392 (A0A4U0X3G2)
  5-phospho-alpha-D-ribose 1-diphosphate + nicotinate + ATP + H2O = nicotinate beta-D-ribonucleotide + ADP + phosphate + diphosphate [RHEA:36163]

Sub-pathway: quinolinate from L-kynurenine
Step 1 of 3: kynurenine 3-monooxygenase (EC 1.14.13.9). Genes: BNA4 (B0A55_08770, A0A4V5NEK8)
  L-kynurenine + NADPH + O2 + H(+) = 3-hydroxy-L-kynurenine + NADP(+) + H2O [RHEA:20545]
Step 2 of 3: kynureninase (EC 3.7.1.3). Genes: BNA5 (B0A55_06398, A0A4U0XI74)
  3-hydroxy-L-kynurenine + H2O = 3-hydroxyanthranilate + L-alanine + H(+) [RHEA:25143]
  L-kynurenine + H2O = anthranilate + L-alanine + H(+) [RHEA:16813]
Step 3 of 3: 3-hydroxyanthranilate 3,4-dioxygenase (EC 1.13.11.6). Genes: BNA1 (B0A55_00085, A0A4U0Y0T0)
  3-hydroxyanthranilate + O2 = (2Z,4Z)-2-amino-3-carboxymuconate 6-semialdehyde [RHEA:17953]

Sub-pathway: nicotinate D-ribonucleotide from quinolinate
Step 1 of 1: nicotinate-nucleotide diphosphorylase (carboxylating) (EC 2.4.2.19). Genes: B0A55_05084 (A0A4U0XIG2)
  nicotinate beta-D-ribonucleotide + CO2 + diphosphate = quinolinate + 5-phospho-alpha-D-ribose 1-diphosphate + 2 H(+) [RHEA:12733]

Sub-pathway: deamido-NAD(+) from nicotinate D-ribonucleotide
Step 1 of 1: nicotinate-nucleotide adenylyltransferase (EC 2.7.7.18); nicotinamide-nucleotide adenylyltransferase (EC 2.7.7.1). Genes: B0A55_05706 (A0A4U0XMJ3), B0A55_12116 (A0A4V5NBS1)
  nicotinate beta-D-ribonucleotide + ATP + H(+) = deamido-NAD(+) + diphosphate [RHEA:22860]
  beta-nicotinamide D-ribonucleotide + ATP + H(+) = diphosphate + NAD(+) [RHEA:21360]

Sub-pathway: NAD(+) from deamido-NAD(+) (L-Gln route)
Step 1 of 1: NAD(+) synthase (glutamine-hydrolyzing) (EC 6.3.5.1). Genes: B0A55_03296 (A0A4U0XTG6)
  deamido-NAD(+) + L-glutamine + ATP + H2O = L-glutamate + AMP + diphosphate + NAD(+) + H(+) [RHEA:24384]

Pathway: NAD(+) biosynthesis (cofactor biosynthesis) in Friedmanniomyces simplex.
